Choline biosynthesis I

Organism: Quercus lobata
Source: Plant Reactome R-QLO-1119556; GO: choline biosynthetic process (GO:0042425)

Inferred computationally, by protein orthology, from the curated rice pathway; names of forms and residue numbers follow that pathway's proteins.

Part of: Fatty acid and lipid metabolism

Steps in order:

Reaction 1: L-serine->ethanolamine+CO2
Reaction: L-Ser => ETA + CO2
Compartment: cytosol
Catalysed by: Homologues of Serine decarboxylase, carboxy-lyase activity (EC 4.1.1)
Where:
  L-Ser = L-serine zwitterion
  ETA = ethanolaminium(1+)
  Homologues of Serine decarboxylase = any of QL11p018632, EMB1075
Followed by: step 2

Reaction 2: ethanolamine+ATP->phosphoryl-ethanolamine+ADP
Reaction: ETA + ATP => PETA + ADP
Compartment: cytosol
Catalysed by: Ethanolamine kinase, ethanolamine kinase activity (EC 2.7.1.82)
Where:
  PETA = O-phosphoethanolamine
  Ethanolamine kinase = any of Homologues of Ethanolamine kinase, EMB1187
  Homologues of Ethanolamine kinase = any of LOC115986879, LOC115975506
Followed by: step 3

Reaction 3: phosphoryl-ethanolamine+SAM->N-methylethanolamine phosphate+SAH
Reaction: PETA + AdoMet => N-methylethanolamine phosphate + AdoHcy
Compartment: cytosol
Where:
  AdoMet = S-adenosyl-L-methionine zwitterion
  AdoHcy = S-adenosyl-L-homocysteine zwitterion
Followed by: step 4

Reaction 4: N-methylethanolamine phosphate+SAM->N-dimethylethanolamine phosphate+SAH
Reaction: N-methylethanolamine phosphate + AdoMet => N,N-dimethylethanolamine phosphate + AdoHcy
Compartment: cytosol
Catalysed by: LOC115963408, phosphoethanolamine N-methyltransferase activity (EC 2.1.1.103)
Followed by: step 5

Reaction 5: N-dimethylethanolamine phosphate+SAM->phosphoryl-choline+SAH
Reaction: N,N-dimethylethanolamine phosphate + AdoMet => ChoP + AdoHcy
Compartment: cytosol
Where:
  ChoP = phosphocholine

Members (6): EMB1075, EMB1187, LOC115963408, LOC115975506, LOC115986879, QL11p018632